Organism: Hordeum vulgare subsp. vulgare
Source: BarleyCyc enzyme list, placed on PMN pathways by enzyme name (computationally predicted pathway/genome database)

Steps:
1. coenzyme A + acetate + ATP <=> acetyl-CoA + diphosphate + AMP (EC 6.2.1.1)
   enzyme: acetyl-CoA synthetase (AMP-forming), encoded by HORVU.MOREX.r3.5HG0522340, HORVU.MOREX.r3.5HG0522350, HORVU.MOREX.r3.2HG0165110, HORVU.MOREX.r3.6HG0629510, HORVU.MOREX.r3.4HG0382760, HORVU.MOREX.r3.4HG0382770, HORVU.MOREX.r3.5HG0477980

Genes (7): HORVU.MOREX.r3.5HG0522340, HORVU.MOREX.r3.5HG0522350, HORVU.MOREX.r3.2HG0165110, HORVU.MOREX.r3.6HG0629510, HORVU.MOREX.r3.4HG0382760, HORVU.MOREX.r3.4HG0382770, HORVU.MOREX.r3.5HG0477980

This is the pathway acetate conversion to acetyl-CoA

Identifier: PWY0-1313
Synonyms: acetic acid conversion to acetyl-CoA
Pathway class: Carboxylic Acid Degradation
Evidence in the reference record: experimental

Summary (from the reference record of this pathway):
This pathway is widely spread, and is found in archaea, bacteria and eukarya.

When halophilic archaebacteria grow on glucose they form acetate which is excreted into the medium. This conversion is catalyzed by the enzyme acetate-CoA ligase (ADP-forming) (see acetate formation from acetyl-CoA II). In stationary phase the cells consume the excreted acetate, in a pathway that involves its conversion back to acetyl-CoA. This reverse reaction is not catalyzed by acetate-CoA ligase (ADP-forming), but by acetyl-CoA synthetase (AMP-forming) [PMID 11409546].

In yeasts, respiratory dissimilation of pyruvate is initiated by its conversion into acetyl-CoA, which occurs either a direct reaction catalyzed by the mitochondrial pyruvate dehydrogenase complex, or via an indirect route, involving pyruvate decarboxylase, acetaldehyde dehydrogenase and acetyl-coenzyme A synthetase [PMID 13522696, 8012582].

Acetate plays multiple roles in the metabolism of Escherichia coli K-12. In the absence of other substrates acetate can serve as a total source of carbon and energy. The acs pathway (named after the acs gene, which encodes acetyl-CoA synthetase (AMP-forming) in this organism) is an inducible pathway that plays a major role in the aerobic utilization of acetate. Mutant strains blocked in the acs pathway grow poorly on acetate. Mutants blocked in both pathways are unable to grow on acetate. Because it is a high-affinity system, the acs pathway is the major scavenger of acetate when extracellular concentrations of it are low. It also enables Escherichia coli to utilize propanoate. Reviewed in Clark, D.P. and John E. Cronan. EcoSal module 3.4.4 [ECOSAL].
